Cellular respiration > tricarboxylic acid cycle > succinate dehydrogenase complex > components > iron-sulphur component SDH2
Utricularia gibba, MapMan bin assignment (PLAZA 5.0)

Identifier: 2.3.6.1.2
Parent bin: Cellular respiration > tricarboxylic acid cycle > succinate dehydrogenase complex > components

Genes assigned to this bin (5):
- unitig_1.g29342
- unitig_748.g8656
- unitig_744.g24361
- unitig_21.g20486
- unitig_748.g6971
